Pisolithus sp. B1 v1.0 (Pismi_AB1_1)

Carbohydrate-active enzymes of this genome, by CAZy family (JGI protein ids).
Taxonomy ID: 2055164
Lineage: cellular organisms; Eukaryota; Opisthokonta; Fungi; Dikarya; Basidiomycota; Agaricomycotina; Agaricomycetes; Agaricomycetidae; Boletales; Sclerodermatineae; Pisolithaceae; Pisolithus; unclassified Pisolithus
PMID: 36811946
Glycoside Hydrolases (GH) in 98 proteins; GlycosylTransferases (GT) in 82 proteins; Polysaccharide Lyases (PL) in 6 proteins; Carbohydrate Esterases (CE) in 10 proteins; Auxiliary Activitys (AA) in 28 proteins; Carbohydrate-Binding Modules (CBM) in 16 proteins

GH2
  1189425
GH3
  601300
  1119880
  1187147
GH5
  1214864
  358213
  1047631
  994801
  809189
  817777
  1212334
  817665
  1009274
  1203200
  1212335
  1150520
GH9
  145399
GH13
  1185931
  1185897
  1004768
GH13+GH133
  1138675
GH13+GT5
  1130340
GH15
  1135802
GH15+CBM20
  438501
GH16
  999096
  1088640
  1107390
  752527
  1248673
  154924
  1000173
  997083
  449346
  706720
  41849
  1185476
  51289
GH17
  1120186
  613193
GH18
  1273663
  1093867
  1063370
  1065995
  757541
  1090367
GH18+CBM5
  396094
  1190838
GH20
  700411
GH25
  1197316
  1218361
GH27
  1231360
  1288807
  1000615
  996609
GH28
  388234
  1142754
  1142663
GH29
  1099166
GH30
  1098917
GH31
  1226037
  1024349
GH35
  1103498
GH37
  1002355
  1107630
  1189116
GH38
  1194579
GH43
  1263284
  1241083
GH45
  999640
GH47
  1226632
  1216419
  1008967
  1138719
GH55
  996619
  995820
  995713
GH63
  1117447
GH71
  1002163
GH72+CBM43
  1077937
GH79
  1008539
  1008448
  1217382
  1144909
GH85
  1152276
GH89
  1186247
GH92
  1011686
  1053424
GH95
  1088721
GH128
  1216489
GH152
  1001426
  304633
GH195
  1078966
GHnc
  1104132
  1210309
  1211262
GT1
  528825
  1077189
  797635
GT2
  1242932
  1219685
  1091707
  539854
  1092663
  1208522
  1218124
  1189428
  1211070
  1111667
  62831
  1188279
  1295200
GT3
  1085318
GT4
  1093472
  1213699
  1069109
  1131334
  986426
  1233853
  1273899
  1069185
  1295617
  1136072
GT8
  46862
  995158
GT15
  1116702
  382742
GT20
  1066752
  1062470
  989806
  1295158
  1067787
  1197143
  1194683
  1264312
  1068514
  960556
  1070019
GT21
  995309
GT22
  997269
  1188991
  1188666
  1074070
GT24
  1044811
GT31
  1208941
GT32
  150683
GT33
  1008734
  1065488
  1078040
GT35
  1187279
  1290407
  1098530
GT39
  404603
  1111319
  1296280
  222480
GT41
  1217771
GT48
  1047638
  1082864
GT50
  1188514
GT57
  1235693
  1187978
GT58
  1276567
GT59
  56739
GT66
  1110245
GT69
  1082988
GT76
  513666
GT90
  1138978
  1126962
  1191121
  1186475
  1012953
  169279
GTnc
  364599
  1189267
  1186238
  1186524
PL14
  1204857
  1003552
  1186730
  304341
PL35
  1075185
PL38
  1041616
CE4
  1186244
  1108357
  1216359
  1059568
  1187219
  1084905
  1187220
CE9
  1100389
CE16
  1022399
CEnc
  1120927
AA1
  1041622
  1188016
  1100328
  1003405
  1188008
  1085824
  1188012
  1128961
  1040776
  375177
AA2
  1093152
AA3
  1232534
  1215776
  3466
  93952
  1226061
AA5
  999536
  1289155
  1088918
  1210852
AA6
  1127247
  168791
AA9
  1008984
  1210031
  1186569
AA14
  1136398
  1136681
  1218128
CBM12
  1211424
CBM13
  617230
  1098360
CBM18+GH16
  653365
CBM21
  1112606
CBM48
  126799
CBM48+GH13
  1236378
CBM50
  1201378
  1072595
  1059250
CBM50+CBM50
  1071599
CBMnc
  1103948